Gut microbiome atlas model msp_1179: Terpenoid backbone biosynthesis
Organism: unclassified Clostridiales 2 (metagenomic species pangenome msp_1179)
11 reactions.
The model file names no subsystems; reactions are grouped by the subsystem or pathway that their identifiers have in BiGG, VMH, KEGG or MetaCyc, so a group may be only a fragment of its pathway.

1. (R)-Mevalonate:NAD+ oxidoreductase (CoA-acetylating), EC 1.1.1.88
   2 NAD + CoA + Mevalonic acid <=> 2 NADH + 2 H+ + HMG-CoA  (cytosol)

2. ATP:(R)-5-phosphomevalonate phosphotransferase, EC 2.7.4.2
   ATP + 5-phosphomevalonate <=> ADP + 5-diphosphomevalonate  (cytosol)

3. ATP:(R)-5-diphosphomevalonate carboxy-lyase (dehydrating), EC 4.1.1.33
   ATP + 5-diphosphomevalonate => ADP + Phosphate + CO2 + Isopentenyldiphosphate  (cytosol)

4. Isopentenyl-diphosphate delta3-delta2-isomerase, EC 5.3.3.2
   Isopentenyldiphosphate <=> DMAPP  (cytosol)

5. Dimethylallyl-diphosphate:isopentenyl-diphosphate, EC 2.5.1.1, 2.5.1.10, 2.5.1.29
   Isopentenyldiphosphate + DMAPP => PPi + Geranyldiphosphate  (cytosol)

6. Geranyl-diphosphate:isopentenyl-diphosphate geranyltrans-transferase, EC 2.5.1.1, 2.5.1.10, 2.5.1.29
   Isopentenyldiphosphate + Geranyldiphosphate => PPi + Farnesyldiphosphate  (cytosol)

7. trans,trans-Farnesyl-diphosphate:isopentenyl-diphosphate, EC 2.5.1.29
   Isopentenyldiphosphate + Farnesyldiphosphate => PPi + Geranylgeranyl diphosphate  (cytosol)

8. Hexaprenyl-pyrophosphate-synthase, EC 2.5.1.83
   3 Isopentenyldiphosphate + Farnesyldiphosphate => 3 PPi + all-trans-Hexaprenyl diphosphate  (cytosol)

9. di-trans,poly-cis-Decaprenyl-diphosphate:isopentenyl-diphosphate, EC 2.5.1.31
   7 Isopentenyldiphosphate + trans,trans,cis-Geranylgeranyl diphosphate => 7 PPi + Bactoprenyl diphosphate  (cytosol)

10. isopentenyl-diphosphate:NAD(P)+ oxidoreductase, EC 1.17.1.2
   NADPH + H+ + 1-Hydroxy-2-methyl-2-butenyl 4-diphosphate => H2O + NADP + Isopentenyldiphosphate  (cytosol)

11. 1-hydroxy-2-methyl-2-(E)-butenyl 4-diphosphate reductase (dmpp), EC 1.17.1.2
   NADH + H+ + 1-Hydroxy-2-methyl-2-butenyl 4-diphosphate => H2O + NAD + DMAPP  (cytosol)